1206722.4 (emmamglass/ProbioticsAndWomensHealth): Starch and sucrose metabolism
Organism: Nocardia araoensis NBRC 100135
15 reactions and 30 genes.
The model file names no subsystems; reactions are grouped by the subsystem or pathway that their identifiers have in BiGG, VMH, KEGG or MetaCyc, so a group may be only a fragment of its pathway.
Gene identifiers with a prefix, such as nah:F5544_37675, appear to be sequence matches in KEGG and can belong to other species.

1. Adenosine Diphosphate Glucose Pyrophosphorylase, EC 2.7.7.27
   Glucose-1-phosphate + ATP → ADPglucose + PPi  (cytosol)
   Genes: nah:F5544_37675

2. Ctp:Alpha-D-Glucose-1-Phosphate Cytidylyltransferase, EC 2.7.7.33
   CTP + Glucose-1-phosphate ⇌ CDP-glucose + PPi  (cytosol)
   Genes: nad:NCTC11293_03713

3. 1,4-alpha-D-Glucan:orthophosphate alpha-D-glucosyltransferase, EC 2.4.1.1
   Amylose + Glucose-1-phosphate ⇌ Starch + Phosphate  (cytosol)
   Genes: nbr:O3I_006390 or mlu:Mlut_11750 or mhi:Mhar_1198

4. D-Glucoside glucohydrolase, EC 3.2.1.21
   D-Glucoside + H2O ⇌ ROH + D-Glucose  (cytosol)
   Genes: now:GBF35_11770 or nbr:O3I_041520 or mfol:DXT68_14260 or nfa:NFA_29580 or lxy:O159_27230 or noz:DMB37_00405 or nah:F5544_42395

5. Alpha,Alpha-Trehalase (Vacuolar), EC 3.2.1.28
   H2O + TRHL ⇌ 2 D-Glucose  (cytosol)
   Genes: nod:FOH10_14880 or msv:Mesil_0668

6. Cellobiose Glucohydrolase, EC 3.2.1.21
   CELB + H2O ⇌ 2 beta-D-Glucose  (cytosol)
   Genes: now:GBF35_11770 or nbr:O3I_041520 or mfol:DXT68_14260 or nfa:NFA_29580 or lxy:O159_27230 or noz:DMB37_00405 or nah:F5544_42395

7. maltose glucohydrolase, EC 3.2.1.20
   Maltose + H2O ⇌ 2 ALPHA-D-GLUCOSE  (cytosol)
   Genes: amq:AMETH_5636 or nbr:O3I_008625 or dco:SAMEA4475696_1400

8. R06088, EC 3.2.1.20, 3.2.1.26, 3.2.1.48
   H2O + Sucrose ⇌ FRUCTOSE + ALPHA-D-GLUCOSE  (cytosol)
   Genes: amq:AMETH_5636 or nbr:O3I_008625 or mil:ML5_4286 or dco:SAMEA4475696_1400

9. Hexokinase, EC 2.7.1.1, 2.7.1.4
   ATP + FRUCTOSE ⇌ ADP + H+ + 6-O-phosphonato-beta-D-fructofuranose  (cytosol)
   Genes: micg:GJV80_01630

10. Udpglucose:D-Glucose-6-Phosphate 1-Alpha-D-Glucosyltransferase, Nucleus, EC 2.4.1.15
   UDP-glucose + 6-O-phosphonato-alpha-D-glucopyranose ⇌ UDP + Trehalose 6-phosphate  (cytosol)
   Genes: noz:DMB37_23940

11. R06228, EC 3.1.3.12
   Trehalose 6-phosphate + H2O ⇌ TRHL + Phosphate  (cytosol)
   Genes: cmd:B841_11065 or cmq:B840_10780 or miz:BAB75_03510 or nod:FOH10_28950 or nsr:NS506_01225 or nfa:NFA_4460

12. ATP:alpha-maltose 1-phosphotransferase, EC 2.7.1.175
   ATP + Maltose ⇌ 4-O-alpha-D-glucopyranosyl-1-O-phosphonato-alpha-D-glucopyranose + ADP + H+  (cytosol)
   Genes: bcv:Bcav_1335

13. beta-D-Glucose 1-phosphate 1,6-phosphomutase, EC 5.4.2.6
   beta-D-Glucose 1-phosphate ⇌ beta-D-Glucose 6-phosphate  (cytosol)
   Genes: lrs:PX52LOC_02318 or emar:D1013_15125

14. UDP glucuronic epimerase, EC 5.1.3.6
   UDPglucuronate ⇌ UDPgalacturonate  (cytosol)
   Genes: deo:CAY53_10930

15. Beta-Fructofuranosidase, EC 3.2.1.26
   6-Phosphosucrose + H2O ⇌ D-glucose-6-phosphate + D-Fructose  (cytosol)
   Genes: mil:ML5_4286

Genes: nah:F5544_37675, nad:NCTC11293_03713, nbr:O3I_006390, mlu:Mlut_11750, mhi:Mhar_1198, now:GBF35_11770, nbr:O3I_041520, mfol:DXT68_14260, nfa:NFA_29580, lxy:O159_27230, noz:DMB37_00405, nah:F5544_42395, cmd:B841_11065, cmq:B840_10780, miz:BAB75_03510, nod:FOH10_28950, nsr:NS506_01225, nfa:NFA_4460, nod:FOH10_14880, msv:Mesil_0668, amq:AMETH_5636, nbr:O3I_008625, dco:SAMEA4475696_1400, mil:ML5_4286, noz:DMB37_23940, bcv:Bcav_1335, lrs:PX52LOC_02318, emar:D1013_15125, micg:GJV80_01630, deo:CAY53_10930